Carbohydrate-active enzymes of one genome, by CAZy family (locus or protein name [GenBank protein]).
Glycoside Hydrolases (GH) in 43 proteins; GlycosylTransferases (GT) in 34 proteins; Carbohydrate Esterases (CE) in 2 proteins; Auxiliary Activitys (AA) in 1 proteins; Carbohydrate-Binding Modules (CBM) in 19 proteins

GH1
  AW0309160_00030 (BglB) [VVV02705.1]
GH2
  AW0309160_03937 (EbgA) [VVV06445.1]
GH3
  AW0309160_03730 (NagZ) [VVV06246.1]
GH9
  AW0309160_00470 [VVV03124.1]
GH13
  AW0309160_02959 (AmyS) [VVV05479.1]
  AW0309160_00017 (MalS) [VVV02693.1]
  AW0309160_03725 (TreA) [VVV06241.1]
  AW0309160_01184 (TaM) [VVV03801.1]
  AW0309160_03409 (MalL) [VVV05926.1]
GH13+CBM69
  AW0309160_00343 [VVV03005.1]
GH18+CBM5
  AW0309160_01883 (ChiA) [VVV04488.1]
GH20
  AW0309160_00040 (Exoi_1) [VVV02715.1]
  AW0309160_03058 (ChB) [VVV05575.1]
  AW0309160_00468 (Exoi_2) [VVV03122.1]
GH23
  AW0309160_02470 (Mltc_1) [VVV05060.1]
  AW0309160_00670 (Mltf_1) [VVV03302.1]
  AW0309160_03991 (Mltf_2) [VVV06499.1]
  AW0309160_00572 (SlT) [VVV03210.1]
  AW0309160_03219 (Mltc_2) [VVV05736.1]
  AW0309160_01423 (fragment) [VVV04040.1]
GH23+CBM50+CBM50+CBM50
  AW0309160_02254 (MltD) [VVV04845.1]
GH32
  AW0309160_03134 (ScrB) [VVV05651.1]
GH36
  AW0309160_03975 (GalA) [VVV06483.1]
GH63
  AW0309160_04220 (Ygjk_2) [VVV06726.1]
  AW0309160_03943 (Ygjk_1) [VVV06451.1]
GH73
  AW0309160_02182 (FlgJ) [VVV04773.1]
GH77
  AW0309160_03313 (MalQ) [VVV05830.1]
GH92
  AW0309160_03907 [VVV06415.1]
GH94
  AW0309160_00467 (ChbP) [VVV03121.1]
GH102
  AW0309160_00610 (MltA) [VVV03242.1]
GH103
  AW0309160_02009 (MltB) [VVV04601.1]
GH133
  AW0309160_04053 [VVV06559.1]
GHnc
  AW0309160_04480 [VVV06986.1]
  AW0309160_01441 [VVV04058.1]
  AW0309160_00558 [VVV03196.1]
  AW0309160_02051 (MltG) [VVV04643.1]
  AW0309160_00757 (RlpA) [VVV03389.1]
GT2
  AW0309160_00138 (KfoC) [VVV02813.1]
  AW0309160_03720 [VVV06236.1]
  AW0309160_01283 (WfgD) [VVV03900.1]
  AW0309160_00134 (SunS) [VVV02809.1]
  AW0309160_00193 (WbbL) [VVV02868.1]
  AW0309160_00872 (IcaA) [VVV03490.1]
  AW0309160_01312 [VVV03929.1]
  AW0309160_00194 [VVV02869.1]
  AW0309160_03031 (PgaC) [VVV05551.1]
GT2+GT2
  AW0309160_00217 (Epse_1) [VVV02892.1]
GT4
  AW0309160_03032 (Bsha_2) [VVV05552.1]
  AW0309160_01282 (TuaC) [VVV03899.1]
  AW0309160_00133 (Bsha_1) [VVV02808.1]
  AW0309160_00141 (PglJ) [VVV02816.1]
  AW0309160_00165 (Wbnh_1) [VVV02840.1]
  AW0309160_03038 (Wbnh_2) [VVV05558.1]
  AW0309160_00199 (fragment) [VVV02874.1]
GT5
  AW0309160_03317 (GlgA) [VVV05834.1]
GT9
  AW0309160_00135 (RfaQ) [VVV02810.1]
  AW0309160_00157 (RfaF) [VVV02832.1]
GT19
  AW0309160_02264 (LpxB) [VVV04855.1]
GT28
  AW0309160_00409 (MurG) [VVV03070.1]
GT30
  AW0309160_00156 (WaaA) [VVV02831.1]
GT35
  AW0309160_03312 (MalP) [VVV05829.1]
GT51
  AW0309160_00446 (MrcB) [VVV03107.1]
  AW0309160_00312 (MrcA) [VVV02974.1]
  AW0309160_03452 (PbpC) [VVV05968.1]
GT119
  AW0309160_00408 (FtsW) [VVV03069.1]
  AW0309160_00758 (Mrdb_1) [VVV03390.1]
  AW0309160_03736 (Mrdb_2) [VVV06252.1]
GT121
  AW0309160_02547 [VVV05127.1]
  AW0309160_03037 [VVV05557.1]
GTnc
  AW0309160_03035 (TuaH) [VVV05555.1]
  AW0309160_00216 [VVV02891.1]
CE9
  AW0309160_00829 (NagA) [VVV03447.1]
CE11
  AW0309160_00414 (LpxC) [VVV03075.1]
AA10+CBM73
  AW0309160_04073 (GbpA) [VVV06579.1]
CBM5
  AW0309160_03807 [VVV06317.1]
CBM5+CBM73
  AW0309160_01908 [VVV04513.1]
CBM5+GH18+CBM5
  AW0309160_01025 [VVV03642.1]
CBM5+GH19+CBM5
  AW0309160_01319 [VVV03936.1]
CBM14
  AW0309160_01434 [VVV04051.1]
CBM34+GH13
  AW0309160_04054 (NplT) [VVV06560.1]
CBM41+CBM41+CBM48+GH13
  AW0309160_00340 (PulA) [VVV03002.1]
CBM48+GH13
  AW0309160_03321 (GlgX) [VVV05838.1]
  AW0309160_03314 (GlgB) [VVV05831.1]
CBM50
  AW0309160_01573 [VVV04190.1]
  AW0309160_02883 [VVV05403.1]
  AW0309160_02343 (NlpD) [VVV04933.1]
CBM50+CBM50+CBM50
  AW0309160_00283 (AmiB) [VVV02945.1]

The entry described above is Aliivibrio wodanis 06/09/160.